Pathway: Efferocytosis - Phaeobacter sp. G2
KEGG pathway phae04148
Organism: Phaeobacter sp. G2 (Prokaryotes > Bacteria > Alphaproteobacteria > Phaeobacter)
The steps and any description are KEGG's general ones. This genome's genes are matched to them by orthology.
Class: Cellular Processes > Transport and catabolism

[Genes]
- rocF (N1037_11795): (GenBank) arginase [K01476; EC 3.5.3.1]
- N1037_14180: type III PLP-dependent enzyme [K01581; EC 4.1.1.17]
- petA (N1037_01310): (GenBank) ubiquinol-cytochrome c reductase iron-sulfur subunit [K00411; EC 7.1.1.8]
- N1037_06035: hypothetical protein [K00411; EC 7.1.1.8]
